Pathway: Glycerolipid metabolism - Symphalangus syndactylus (siamang)
KEGG pathway ssyn00561
Organism: Symphalangus syndactylus (siamang) (Eukaryotes > Animals > Mammals > Primates)
Projected from a reference pathway through KEGG orthologs, so not all of it need apply to this organism.
Class: Metabolism > Lipid metabolism

Triacylglycerol biosynthesis (module M00089, complete in this genome)
1. sn-Glycerol 3-phosphate => 1-Acyl-sn-glycerol 3-phosphate. sn-Glycerol 3-phosphate + Acyl-CoA <=> 1-Acyl-sn-glycerol 3-phosphate + CoA (R00851, EC 2.3.1.15). Catalysed by glycerol-3-phosphate O-acyltransferase 1/2: GPAT2 (129461883), 129461884, GPAM (129466136); glycerol-3-phosphate O-acyltransferase 3/4: GPAT4 (129491543), GPAT3 (129492167).
2. 1-Acyl-sn-glycerol 3-phosphate => Phosphatidate. Phosphatidate + CoA <=> 1-Acyl-sn-glycerol 3-phosphate + Acyl-CoA (R02241, EC 2.3.1.51). Catalysed by lysophosphatidate acyltransferase: AGPAT1 (129473810), AGPAT2 (129478675); lysocardiolipin and lysophospholipid acyltransferase: LCLAT1 (129467364); lysophospholipid acyltransferase 1/2: MBOAT2 (129467781), MBOAT1 (129473206); lysophosphatidic acid acyltransferase / lysophosphatidylinositol acyltransferase: AGPAT4 (129476241), AGPAT3 (129483057); lysophosphatidiate acyltransferase: AGPAT5 (129487798).
3. Phosphatidate => 1,2-Diacyl-sn-glycerol. Phosphatidate + H2O <=> 1,2-Diacyl-sn-glycerol + Orthophosphate (R02239, EC 3.1.3.4). Catalysed by phospholipid phosphatase: PLPP3 (129458194), 129458423, PLPP2 (129465480), PLPP1 (129468086), 129481732, 129483134, 129490470; phosphatidate phosphatase LPIN: LPIN2 (129459822), LPIN1 (129467258), LPIN3 (129474827); diacylglycerol diphosphate phosphatase / phosphatidate phosphatase: PLPP4 (129465245), PLPP5 (129491521).
4. 1,2-Diacyl-sn-glycerol => Triacylglycerol. Triacylglycerol + CoA <=> 1,2-Diacyl-sn-glycerol + Acyl-CoA (R02251, EC 2.3.1.20). Catalysed by diacylglycerol O-acyltransferase 1: DGAT1 (129486937); diacylglycerol O-acyltransferase 2: DGAT2 (129484639); 2-acylglycerol O-acyltransferase 3: MOGAT3 (129489694).

Acylglycerol degradation (module M00098, complete in this genome)
1. Triacylglycerol => 1,2-Diacyl-sn-glycerol. Triacylglycerol + H2O <=> 1,2-Diacyl-sn-glycerol + Fatty acid (R02250, EC 3.1.1.3). Catalysed by bile salt-stimulated lipase: CEL (129478738); patatin-like phospholipase domain-containing protein 3: PNPLA3 (129468080); pancreatic triacylglycerol lipase: 129465686; pancreatic lipase-related protein 1: PNLIPRP1 (129461981); pancreatic lipase-related protein 2: 129465681; pancreatic lipase-related protein 3: PNLIPRP3 (129462602); gastric triacylglycerol lipase: LIPF (129480475); patatin-like phospholipase domain-containing protein 2: PNPLA2 (129471470); hepatic triacylglycerol lipase: LIPC (129482477); endothelial lipase: LIPG (129493447).
2. 1,2-Diacyl-sn-glycerol => 1-Acylglycerol. 1,2-Diacyl-sn-glycerol + H2O <=> 1-Acylglycerol + Fatty acid (R02687, EC 3.1.1.3). Catalysed by bile salt-stimulated lipase: CEL; patatin-like phospholipase domain-containing protein 3: PNPLA3; pancreatic triacylglycerol lipase: 129465686; pancreatic lipase-related protein 1: PNLIPRP1; pancreatic lipase-related protein 2: 129465681; pancreatic lipase-related protein 3: PNLIPRP3; gastric triacylglycerol lipase: LIPF; patatin-like phospholipase domain-containing protein 2: PNPLA2; hepatic triacylglycerol lipase: LIPC; endothelial lipase: LIPG.
3. 1-Acylglycerol => Glycerol. 1-Acylglycerol + H2O <=> Glycerol + Fatty acid (R01351, EC 3.1.1.23). Catalysed by acylglycerol lipase: MGLL (129471311); abhydrolase domain-containing protein 16A: ABHD16A (129473266).

Further reactions
  Glycerol => sn-Glycerol 3-phosphate. ATP + Glycerol <=> ADP + sn-Glycerol 3-phosphate (R00847, EC 2.7.1.30). Catalysed by glycerol kinase: GK (129475545), GK3 (129481212), GK2 (129491708).
  1-Acylglycerol => 1-Acyl-sn-glycerol 3-phosphate. ATP + 1-Acylglycerol <=> ADP + 1-Acyl-sn-glycerol 3-phosphate (R02757, EC 2.7.1.94). Catalysed by acylglycerol kinase: AGK (129485094).
  1-Acylglycerol => 1,2-Diacyl-sn-glycerol. Acyl-CoA + 1-Acylglycerol <=> CoA + 1,2-Diacyl-sn-glycerol (R03755, EC 2.3.1.22). Catalysed by 2-acylglycerol O-acyltransferase 3: MOGAT3; 2-acylglycerol O-acyltransferase 2: 129475658, MOGAT2 (129483923), 129489699; 2-acylglycerol O-acyltransferase 1: MOGAT1 (129488497); DGAT1/2-independent enzyme synthesizing storage lipids: TMEM68 (129486446).
  1,2-Diacyl-sn-glycerol => Phosphatidate. ATP + 1,2-Diacyl-sn-glycerol <=> ADP + Phosphatidate (R02240, EC 2.7.1.107). Catalysed by diacylglycerol kinase (ATP): DGKH (129464218), DGKQ (129465012), DGKA (129465468), DGKE (129470616), DGKK (129475615), DGKB (129479442), DGKZ (129484167), DGKI (129485051), DGKD (129488602), DGKG (134733160).
  Digalactosyl-diacylglycerol => 1,2-Diacyl-3-beta-D-galactosyl-sn-glycerol. Digalactosyl-diacylglycerol + H2O <=> 1,2-Diacyl-3-beta-D-galactosyl-sn-glycerol + D-Galactose (R04470, EC 3.2.1.22). Catalysed by alpha-galactosidase: GLA (129476406).
  Triacylglycerol => Fatty acid + 1,2-Diacyl-sn-glycerol. Glycerol + Fatty acid <=> Triacylglycerol (R01350, EC 3.1.1.34). Catalysed by lipoprotein lipase: LPL (129486486).
  1-Acylglycerol => 1,2-Diacyl-sn-glycerol. 2,3-Dehydroacyl-CoA + 1-Acylglycerol <=> CoA + 1,2-Diacyl-sn-glycerol (R03756, EC 2.3.1.22). Catalysed by 2-acylglycerol O-acyltransferase 3: MOGAT3; 2-acylglycerol O-acyltransferase 2: 129475658, MOGAT2, 129489699; 2-acylglycerol O-acyltransferase 1: MOGAT1; DGAT1/2-independent enzyme synthesizing storage lipids: TMEM68.
  Glycerone => Glycerone phosphate. ATP + Glycerone <=> ADP + Glycerone phosphate (R01011, EC 2.7.1.29). Catalysed by triose/dihydroxyacetone kinase / FAD-AMP lyase (cyclizing): TKFC (129482749).
  Glycerol <=> D-Glyceraldehyde. Glycerol + NAD+ <=> D-Glyceraldehyde + NADH + H+ (R01036, EC 1.1.1.21). Catalysed by aldehyde reductase: 129484039, AKR1B1 (129485027), AKR1B10 (129485028), 129489195.
  D-Glyceraldehyde <=> D-Glycerate. D-Glyceraldehyde + NAD+ + H2O <=> D-Glycerate + NADH + H+ (R01752, EC 1.2.1.3). Catalysed by aldehyde dehydrogenase (NAD+): ALDH2 (129460614), ALDH3A2 (129462227), ALDH1B1 (129490141); aldehyde dehydrogenase family 9 member A1: ALDH9A1 (134733979); aldehyde dehydrogenase family 7 member A1: ALDH7A1 (129493236).
  D-Glycerate => 2-Phospho-D-glycerate. D-Glycerate + ATP <=> 2-Phospho-D-glycerate + ADP (R08572, EC 2.7.1.165). Catalysed by glycerate 2-kinase: GLYCTK (129480683).
  Glycerol <=> D-Glyceraldehyde. Glycerol + NADP+ <=> D-Glyceraldehyde + NADPH + H+ (R01041, EC 1.1.1.2, 1.1.1.21). Catalysed by alcohol dehydrogenase (NADP+): AKR1A1 (129469095); aldehyde reductase: 129484039, AKR1B1, AKR1B10, 129489195.

Modules complete in this genome
  Acylglycerol degradation (M00098)
  Triacylglycerol biosynthesis (M00089)
